Butanoate metabolism - Saccharomyces eubayanus
KEGG pathway seub00650
Organism: Saccharomyces eubayanus (Eukaryotes > Fungi > Ascomycetes > Saccharomycetes)
The steps and any description are KEGG's general ones. This genome's genes are matched to them by orthology.
Class: Metabolism > Carbohydrate metabolism

GABA (gamma-Aminobutyrate) shunt (module M00027, complete in this genome)
(1) L-Glutamate => 4-Aminobutanoate. L-Glutamate <=> 4-Aminobutanoate + CO2 (R00261, EC 4.1.1.15). Catalysed by glutamate decarboxylase: DI49_4334.
(2) 4-Aminobutanoate <=> Succinate semialdehyde. 4-Aminobutanoate + 2-Oxoglutarate <=> Succinate semialdehyde + L-Glutamate (R01648, EC 2.6.1.19). Catalysed by 4-aminobutyrate aminotransferase / (S)-3-amino-2-methylpropionate transaminase: DI49_1982.
(3) Succinate semialdehyde => Succinate. Succinate semialdehyde + NAD+ + H2O <=> Succinate + NADH + H+ (R00713, EC 1.2.1.16). Catalysed by succinate-semialdehyde dehydrogenase / glutarate-semialdehyde dehydrogenase: DI49_0187. Alternatively: Succinate semialdehyde + NADP+ + H2O <=> Succinate + NADPH + H+ (R00714, EC 1.2.1.16, 1.2.1.79). Catalysed by succinate-semialdehyde dehydrogenase / glutarate-semialdehyde dehydrogenase: DI49_0187.

Further reactions
* Acetyl-CoA <=> Acetoacetyl-CoA. 2 Acetyl-CoA <=> CoA + Acetoacetyl-CoA (R00238, EC 2.3.1.9). Catalysed by acetyl-CoA C-acetyltransferase: DI49_5429.
* Acetoacetyl-CoA + Acetyl-CoA => (S)-3-Hydroxy-3-methylglutaryl-CoA. (S)-3-Hydroxy-3-methylglutaryl-CoA + CoA <=> Acetyl-CoA + H2O + Acetoacetyl-CoA (R01978, EC 2.3.3.10). Catalysed by hydroxymethylglutaryl-CoA synthase: DI49_3967.
* Pyruvate => (S)-2-Acetolactate. (S)-2-Acetolactate + CO2 <=> 2 Pyruvate (R00226, EC 2.2.1.6). Catalysed by acetolactate synthase I/II/III large subunit: DI49_4197; acetolactate synthase I/III small subunit: DI49_0743.
* (R)-Acetoin <=> (R,R)-Butane-2,3-diol. (R,R)-Butane-2,3-diol + NAD+ <=> (R)-Acetoin + NADH + H+ (R02946, EC 1.1.1.4). Catalysed by (R,R)-butanediol dehydrogenase / meso-butanediol dehydrogenase / diacetyl reductase: DI49_0003, DI49_0004.
* Diacetyl => (R)-Acetoin. (R)-Acetoin + NAD+ <=> Diacetyl + NADH + H+ (R02855, EC 1.1.1.303). Catalysed by (R,R)-butanediol dehydrogenase / meso-butanediol dehydrogenase / diacetyl reductase: DI49_0003, DI49_0004.
* meso-2,3-Butanediol <=> (S)-Acetoin. meso-2,3-Butanediol + NAD+ <=> (S)-Acetoin + NADH + H+ (R10504, EC 1.1.1.-). Catalysed by (R,R)-butanediol dehydrogenase / meso-butanediol dehydrogenase / diacetyl reductase: DI49_0003, DI49_0004.

Compounds on the reference map, across all species
Pyruvate; Acetyl-CoA; L-Glutamate; 2-Oxoglutarate; Succinate; Succinyl-CoA; Fumarate; Methanol; Butanoyl-CoA; Acetoacetate; Acetone; Succinate semialdehyde; Butanoic acid; Acetoacetyl-CoA; 4-Aminobutanoate; (S)-3-Hydroxy-3-methylglutaryl-CoA; (R)-Malate; Diacetyl; (R)-Acetoin; Crotonoyl-CoA; 4-Hydroxybutanoic acid; (R)-3-Hydroxybutanoate; (S)-3-Hydroxybutanoyl-CoA; Maleic acid; Butanal; (S)-Acetoin; Propan-2-ol; Vinylacetyl-CoA; Glutaconyl-1-CoA; Butanoylphosphate; 2-Hydroxyglutarate; (R,R)-Butane-2,3-diol; (S,S)-Butane-2,3-diol; 2-Hydroxyglutaryl-CoA; (R)-3-Hydroxybutanoyl-CoA; (R)-3-((R)-3-Hydroxybutanoyloxy)butanoate; (S)-2-Acetolactate; 1-Butanol; Poly-beta-hydroxybutyrate; 3-Butynoate; 3-Butyn-1-al; 3-Butyn-1-ol; 4-Hydroxybutyryl-CoA; Methyl acetate; meso-2,3-Butanediol; Propane; Butane

Modules complete in this genome
* GABA (gamma-Aminobutyrate) shunt (M00027)

Related pathways
* Glycolysis / Gluconeogenesis; Citrate cycle (TCA cycle); Alanine, aspartate and glutamate metabolism; Arginine and proline metabolism; Pyruvate metabolism; Vitamin B6 metabolism
